Pathway: Nicotinate and nicotinamide metabolism - Leptotrichia rugosa
KEGG pathway lrug00760
Organism: Leptotrichia rugosa (Prokaryotes > Bacteria > Fusobacteriota > Leptotrichia)
Derived from the reference map by orthology, which does not show that the pathway is active here.
Only part of this genome's gene assignments is listed here.
Class: Metabolism > Metabolism of cofactors and vitamins

## NAD biosynthesis, aspartate => quinolinate => NAD (module M00115, partly present)
1) L-Aspartate => Iminoaspartate. Reaction R00481 or R07410 or R07407.
2) Iminoaspartate => Quinolinate. Quinolinate + 2 H2O + Orthophosphate <=> Iminoaspartate + Glycerone phosphate (R04292, EC 2.5.1.72). Catalysed by quinolinate synthase: nadA (AB8B22_00720).
3) Quinolinate => Nicotinate D-ribonucleotide. Nicotinate D-ribonucleotide + Diphosphate + CO2 <=> Quinolinate + 5-Phospho-alpha-D-ribose 1-diphosphate (R03348, EC 2.4.2.19). Catalysed by nicotinate-nucleotide pyrophosphorylase (carboxylating): nadC (AB8B22_00730).
4) Nicotinate D-ribonucleotide <=> Deamino-NAD+. ATP + Nicotinate D-ribonucleotide <=> Diphosphate + Deamino-NAD+ (R03005, EC 2.7.7.1). Catalysed by nicotinamide-nucleotide adenylyltransferase: AB8B22_10165; HTH-type transcriptional regulator, transcriptional repressor of NAD biosynthesis genes: nadR (AB8B22_03220), nadR (AB8B22_03245).
5) Deamino-NAD+ => NAD+. ATP + Deamino-NAD+ + Ammonia <=> AMP + Diphosphate + NAD+ (R00189, EC 6.3.1.5). Catalysed by NAD+ synthase: nadE (AB8B22_10155).

## Further reactions
Nicotinate D-ribonucleotide <=> Nicotinate. Nicotinate D-ribonucleotide + Diphosphate + ADP + Orthophosphate <=> Nicotinate + 5-Phospho-alpha-D-ribose 1-diphosphate + ATP + H2O + H+ (R01724, EC 6.3.4.21). Catalysed by nicotinate phosphoribosyltransferase: pncB (AB8B22_10160).
Nicotinate D-ribonucleotide => Nicotinate D-ribonucleoside. Nicotinate D-ribonucleotide + H2O <=> Nicotinate D-ribonucleoside + Orthophosphate (R03346, EC 3.1.3.5). Catalysed by 5'-nucleotidase / UDP-sugar diphosphatase: nadN (AB8B22_00310).
Nicotinate D-ribonucleoside <=> Nicotinate. Nicotinate D-ribonucleoside + Orthophosphate <=> Nicotinate + alpha-D-Ribose 1-phosphate + H+ (R02295, EC 2.4.2.1). Catalysed by purine-nucleoside phosphorylase: deoD (AB8B22_06600).
Nicotinamide D-ribonucleotide <=> NAD+. ATP + Nicotinamide D-ribonucleotide <=> Diphosphate + NAD+ (R00137, EC 2.7.7.1). Catalysed by nicotinamide-nucleotide adenylyltransferase: AB8B22_10165; HTH-type transcriptional regulator, transcriptional repressor of NAD biosynthesis genes: nadR.
Nicotinamide D-ribonucleotide => Nicotinamide-beta-riboside. Nicotinamide D-ribonucleotide + H2O <=> Nicotinamide-beta-riboside + Orthophosphate (R02323, EC 3.1.3.5). Catalysed by 5'-nucleotidase / UDP-sugar diphosphatase: nadN.
Nicotinamide-beta-riboside <=> Nicotinamide. Nicotinamide-beta-riboside + Orthophosphate <=> Nicotinamide + alpha-D-Ribose 1-phosphate (R02294, EC 2.4.2.1). Catalysed by purine-nucleoside phosphorylase: deoD.
Nicotinamide-beta-riboside => Nicotinamide D-ribonucleotide. ATP + Nicotinamide-beta-riboside <=> ADP + Nicotinamide D-ribonucleotide (R02324, EC 2.7.1.22). Catalysed by HTH-type transcriptional regulator, transcriptional repressor of NAD biosynthesis genes: nadR.
